Cellular respiration > oxidative phosphorylation > ATP synthase complex > regulation > regulatory protein (IF1)
Zea mays, MapMan bin assignment (MapMan store resource 537)

Identifier: 2.4.6.4.1
Parent bin: Cellular respiration > oxidative phosphorylation > ATP synthase complex > regulation

Genes assigned to this bin (2):
- LOC100502427 (uncharacterized LOC100502427)
- LOC100282243 (ATPase inhibitor)
